Oxidative phosphorylation in Kangiella spongicola

Class: Energy metabolism. Proteins placed by automatic annotation (unreviewed entries).

Member: cytochrome-c oxidase (EC 7.1.1.9). Genes: ccoN (DL796_08310, A0A318D899), ctaD (DL796_05035, A0A318DC39)
  4 Fe(II)-[cytochrome c] + O2 + 8 H(+)(in) = 4 Fe(III)-[cytochrome c] + 2 H2O + 4 H(+)(out) [RHEA:11436]
Other members. Genes: ccoP (DL796_08295, A0A318D394)
